L-histidine biosynthesis in Granulicella pectinivorans

Class: Amino-acid biosynthesis. Proteins placed by automatic annotation (unreviewed entries).

Sub-pathway: L-histidine from 5-phospho-alpha-D-ribose 1-diphosphate
Step 1 of 9: ATP phosphoribosyltransferase (EC 2.4.2.17). Genes: hisG (SAMN05421771_0331, A0A1I6L6A3)
  1-(5-phospho-beta-D-ribosyl)-ATP + diphosphate = 5-phospho-alpha-D-ribose 1-diphosphate + ATP [RHEA:18473]
Step 3 of 9: phosphoribosyl-AMP cyclohydrolase (EC 3.5.4.19); phosphoribosyl-ATP diphosphatase (EC 3.6.1.31). Genes: SAMN05421771_0332 (A0A1I6L727)
  1-(5-phospho-beta-D-ribosyl)-5'-AMP + H2O = 1-(5-phospho-beta-D-ribosyl)-5-[(5-phospho-beta-D-ribosylamino)methylideneamino]imidazole-4-carboxamide [RHEA:20049]
  1-(5-phospho-beta-D-ribosyl)-ATP + H2O = 1-(5-phospho-beta-D-ribosyl)-5'-AMP + diphosphate + H(+) [RHEA:22828]
Step 5 of 9: imidazole glycerol-phosphate synthase (EC 4.3.2.10). Genes: hisF (SAMN05421771_0324, A0A1I6L6B9)
  5-[(5-phospho-1-deoxy-D-ribulos-1-ylimino)methylamino]-1-(5-phospho-beta-D-ribosyl)imidazole-4-carboxamide + L-glutamine = D-erythro-1-(imidazol-4-yl)glycerol 3-phosphate + 5-amino-1-(5-phospho-beta-D-ribosyl)imidazole-4-carboxamide + L-glutamate + H(+) [RHEA:24793]
Step 5 of 9: imidazole glycerol-phosphate synthase (EC 4.3.2.10); glutaminase (EC 3.5.1.2). Genes: hisH (SAMN05421771_0325, A0A1I6L6D0)
  5-[(5-phospho-1-deoxy-D-ribulos-1-ylimino)methylamino]-1-(5-phospho-beta-D-ribosyl)imidazole-4-carboxamide + L-glutamine = D-erythro-1-(imidazol-4-yl)glycerol 3-phosphate + 5-amino-1-(5-phospho-beta-D-ribosyl)imidazole-4-carboxamide + L-glutamate + H(+) [RHEA:24793]
  L-glutamine + H2O = L-glutamate + NH4(+) [RHEA:15889]
Step 6 of 9: imidazoleglycerol-phosphate dehydratase (EC 4.2.1.19). Genes: hisB (SAMN05421771_0327, A0A1I6L6B0)
  D-erythro-1-(imidazol-4-yl)glycerol 3-phosphate = 3-(imidazol-4-yl)-2-oxopropyl phosphate + H2O [RHEA:11040]
Step 7 of 9: histidinol-phosphate transaminase (EC 2.6.1.9). Genes: hisC (SAMN05421771_0328, A0A1I6L6D8)
  L-histidinol phosphate + 2-oxoglutarate = 3-(imidazol-4-yl)-2-oxopropyl phosphate + L-glutamate [RHEA:23744]
Step 9 of 9: histidinol dehydrogenase (EC 1.1.1.23). Genes: hisD (SAMN05421771_0329, A0A1I6L6A0)
  L-histidinol + 2 NAD(+) + H2O = L-histidine + 2 NADH + 3 H(+) [RHEA:20641]
